5-phospho-alpha-D-ribose 1-diphosphate biosynthesis in Alishewanella agri BL06

Class: Metabolic intermediate biosynthesis. Proteins placed by automatic annotation (unreviewed entries).

Sub-pathway: 5-phospho-alpha-D-ribose 1-diphosphate from D-ribose 5-phosphate (route I)
Step 1 of 1: ribose-phosphate diphosphokinase (EC 2.7.6.1). Genes: prs (AGRI_07165, I8UBD2)
  D-ribose 5-phosphate + ATP = 5-phospho-alpha-D-ribose 1-diphosphate + AMP + H(+) [RHEA:15609]

Not placed at a step:
Member: phosphopentomutase (EC 5.4.2.7). Genes: deoB (AGRI_07110, I9P2U5)
  2-deoxy-alpha-D-ribose 1-phosphate = 2-deoxy-D-ribose 5-phosphate [RHEA:27658]
  alpha-D-ribose 1-phosphate = D-ribose 5-phosphate [RHEA:18793]
